A KEGG organism pathway
Organism: Terrihabitans soli (Prokaryotes > Bacteria > Alphaproteobacteria > Terrihabitans)
Derived from the reference map by orthology, which does not show that the pathway is active here.

Genes
  rpsA (IZ6_28640): 30S ribosomal protein S1 [K02945]
  rpsB (IZ6_15000): 30S ribosomal protein S2 [K02967]
  rpsC (IZ6_19410): 30S ribosomal protein S3 [K02982]
  rpsD (IZ6_23070): 30S ribosomal protein S4 [K02986]
  rpsE (IZ6_19300): 30S ribosomal protein S5 [K02988]
  rpsF (IZ6_15760): 30S ribosomal protein S6 [K02990]
  rpsG (IZ6_19510): 30S ribosomal protein S7 [K02992]
  rpsH (IZ6_19330): 30S ribosomal protein S8 [K02994]
  rpsI (IZ6_16200): 30S ribosomal protein S9 [K02996]
  rpsJ (IZ6_19480): 30S ribosomal protein S10 [K02946]
  rpsK (IZ6_19240): 30S ribosomal protein S11 [K02948]
  rpsL (IZ6_19520): 30S ribosomal protein S12 [K02950]
  rpsM (IZ6_19250): 30S ribosomal protein S13 [K02952]
  rpsN (IZ6_19340): 30S ribosomal protein S14 [K02954]
  rpsO (IZ6_00120): 30S ribosomal protein S15 [K02956]
  rpsP (IZ6_02030): 30S ribosomal protein S16 [K02959]
  rpsQ (IZ6_19380): 30S ribosomal protein S17 [K02961]
  rpsR (IZ6_15750): 30S ribosomal protein S18 [K02963]
  rpsS (IZ6_19430): 30S ribosomal protein S19 [K02965]
  rpsT (IZ6_31650): 30S ribosomal protein S20 [K02968]
  IZ6_05700: hypothetical protein [K02970]
  rplA (IZ6_19590): 50S ribosomal protein L1 [K02863]
  rplB (IZ6_19440): 50S ribosomal protein L2 [K02886]
  rplC (IZ6_19470): 50S ribosomal protein L3 [K02906]
  rplD (IZ6_19460): 50S ribosomal protein L4 [K02926]
  rplE (IZ6_19350): 50S ribosomal protein L5 [K02931]
  rplF (IZ6_19320): 50S ribosomal protein L6 [K02933]
  rplL (IZ6_19570): 50S ribosomal protein L7/L12 [K02935]
  IZ6_15730: hypothetical protein [K02939]
  rplJ (IZ6_19580): 50S ribosomal protein L10 [K02864]
  rplK (IZ6_19600): 50S ribosomal protein L11 [K02867]
  rplM (IZ6_16190): 50S ribosomal protein L13 [K02871]
  rplN (IZ6_19370): 50S ribosomal protein L14 [K02874]
  rplO (IZ6_19280): 50S ribosomal protein L15 [K02876]
  rplP (IZ6_19400): 50S ribosomal protein L16 [K02878]
  rplQ (IZ6_19220): 50S ribosomal protein L17 [K02879]
  rplR (IZ6_19310): 50S ribosomal protein L18 [K02881]
  IZ6_02000: hypothetical protein [K02884]
  rplT (IZ6_31450): 50S ribosomal protein L20 [K02887]
  IZ6_01440: hypothetical protein [K02888]
  rplV (IZ6_19420): 50S ribosomal protein L22 [K02890]
  rplW (IZ6_19450): 50S ribosomal protein L23 [K02892]
  rplX (IZ6_19360): 50S ribosomal protein L24 [K02895]
  rplY (IZ6_08430): 50S ribosomal protein L25 [K02897]
  rpmA (IZ6_01450): 50S ribosomal protein L27 [K02899]
  rpmB (IZ6_03180): 50S ribosomal protein L28 [K02902]
  IZ6_19390: hypothetical protein [K02904]
  IZ6_19290: hypothetical protein [K02907]
  rpmE (IZ6_05800): 50S ribosomal protein L31 [K02909]
  rpmF (IZ6_00930): 50S ribosomal protein L32 [K02911]
  rpmG (IZ6_18640): 50S ribosomal protein L33 [K02913]
  rpmH (IZ6_27300): 50S ribosomal protein L34 [K02914]
  rpmI (IZ6_31440): 50S ribosomal protein L35 [K02916]
  IZ6_r00020: 23S ribosomal RNA [K01980]

The pathway described above: Ribosome - Terrihabitans soli
KEGG pathway tso03010
Class: Genetic Information Processing > Translation
